Organism: Neophocaena asiaeorientalis asiaeorientalis. Proteins placed by automatic annotation (unreviewed entries).

Sub-pathway: 5-amino-1-(5-phospho-D-ribosyl)imidazole from N(2)-formyl-N(1)-(5-phospho-D-ribosyl)glycinamide
Step 2 of 2: phosphoribosylformylglycinamidine cyclo-ligase (EC 6.3.3.1); phosphoribosylamine--glycine ligase (EC 6.3.4.13); phosphoribosylglycinamide formyltransferase 1 (EC 2.1.2.2). Genes: GART (A0A341CH07)
  2-formamido-N(1)-(5-O-phospho-beta-D-ribosyl)acetamidine + ATP = 5-amino-1-(5-phospho-beta-D-ribosyl)imidazole + ADP + phosphate + H(+) [RHEA:23032]
  5-phospho-beta-D-ribosylamine + glycine + ATP = N(1)-(5-phospho-beta-D-ribosyl)glycinamide + ADP + phosphate + H(+) [RHEA:17453]
  N(1)-(5-phospho-beta-D-ribosyl)glycinamide + (6R)-10-formyltetrahydrofolate = N(2)-formyl-N(1)-(5-phospho-beta-D-ribosyl)glycinamide + (6S)-5,6,7,8-tetrahydrofolate + H(+) [RHEA:15053]

Sub-pathway: 5-amino-1-(5-phospho-D-ribosyl)imidazole-4-carboxamide from 5-amino-1-(5-phospho-D-ribosyl)imidazole-4-carboxylate
Step 1 of 2: phosphoribosylaminoimidazolesuccinocarboxamide synthase (EC 6.3.2.6); phosphoribosylaminoimidazole carboxylase (EC 4.1.1.21). Genes: PAICS (A0A341BL77)
  5-amino-1-(5-phospho-D-ribosyl)imidazole-4-carboxylate + L-aspartate + ATP = (2S)-2-[5-amino-1-(5-phospho-beta-D-ribosyl)imidazole-4-carboxamido]succinate + ADP + phosphate + 2 H(+) [RHEA:22628]
  5-amino-1-(5-phospho-D-ribosyl)imidazole-4-carboxylate + H(+) = 5-amino-1-(5-phospho-beta-D-ribosyl)imidazole + CO2 [RHEA:10792]
Step 2 of 2: adenylosuccinate lyase (EC 4.3.2.2). Genes: ADSL (A0A341AUP6)
  N(6)-(1,2-dicarboxyethyl)-AMP = fumarate + AMP [RHEA:16853]
  (2S)-2-[5-amino-1-(5-phospho-beta-D-ribosyl)imidazole-4-carboxamido]succinate = 5-amino-1-(5-phospho-beta-D-ribosyl)imidazole-4-carboxamide + fumarate [RHEA:23920]
Step 2 of 2: adenylosuccinate lyase (EC 4.3.2.2). Genes: ADSL (A0A341ATP9)
  (2S)-2-[5-amino-1-(5-phospho-beta-D-ribosyl)imidazole-4-carboxamido]succinate = 5-amino-1-(5-phospho-beta-D-ribosyl)imidazole-4-carboxamide + fumarate [RHEA:23920]
  N(6)-(1,2-dicarboxyethyl)-AMP = fumarate + AMP [RHEA:16853]

Sub-pathway: IMP from 5-formamido-1-(5-phospho-D-ribosyl)imidazole-4-carboxamide
Step 1 of 1: IMP cyclohydrolase (EC 3.5.4.10); phosphoribosylaminoimidazolecarboxamide formyltransferase (EC 2.1.2.3). Genes: ATIC (A0A341CWI2)
  IMP + H2O = 5-formamido-1-(5-phospho-D-ribosyl)imidazole-4-carboxamide [RHEA:18445]
  (6R)-10-formyltetrahydrofolate + 5-amino-1-(5-phospho-beta-D-ribosyl)imidazole-4-carboxamide = 5-formamido-1-(5-phospho-D-ribosyl)imidazole-4-carboxamide + (6S)-5,6,7,8-tetrahydrofolate [RHEA:22192]
  10-formyldihydrofolate + 5-amino-1-(5-phospho-beta-D-ribosyl)imidazole-4-carboxamide = 5-formamido-1-(5-phospho-D-ribosyl)imidazole-4-carboxamide + 7,8-dihydrofolate [RHEA:59144]

Sub-pathway: N(1)-(5-phospho-D-ribosyl)glycinamide from 5-phospho-alpha-D-ribose 1-diphosphate
Step 1 of 2: amidophosphoribosyltransferase (EC 2.4.2.14). Genes: PPAT (A0A341BIB1), LOC112412990 (A0A341D0U1)
  5-phospho-beta-D-ribosylamine + L-glutamate + diphosphate = 5-phospho-alpha-D-ribose 1-diphosphate + L-glutamine + H2O [RHEA:14905]

Not placed at a step:
Other members. Genes: PFAS (A0A341BNB1)

Pathway: IMP biosynthesis via de novo pathway (purine metabolism) in Neophocaena asiaeorientalis asiaeorientalis.
